Fluorobenzoate degradation - Mesorhizobium amorphae
KEGG pathway mamo00364
Organism: Mesorhizobium amorphae (Prokaryotes > Bacteria > Alphaproteobacteria > Mesorhizobium)
Projected from a reference pathway through KEGG orthologs, so not all of it need apply to this organism.
Class: Metabolism > Xenobiotics biodegradation and metabolism

## Reactions
  2-Bromomaleylacetate => 2-Maleylacetate. 2-Bromomaleylacetate + NADH + H+ <=> 2-Maleylacetate + NAD+ + Bromide (R07781, EC 1.3.1.32). Catalysed by maleylacetate reductase: A6B35_10165, A6B35_30245.
  Bromoxynil => 3,5-Dibromo-4-hydroxybenzamide. Bromoxynil + H2O <=> 3,5-Dibromo-4-hydroxybenzamide (R07780, EC 4.2.1.84). Catalysed by nitrile hydratase subunit alpha: A6B35_22475; nitrile hydratase subunit beta: A6B35_22470.
  5-Fluoromuconolactone => 2-Maleylacetate. 5-Fluoromuconolactone + H2O <=> 2-Maleylacetate + Hydrofluoric acid (R08120, EC 3.1.1.45). Catalysed by carboxymethylenebutenolidase: A6B35_21760, A6B35_22785.
  4-Fluoromuconolactone => 2-Maleylacetate. 4-Fluoromuconolactone + H2O <=> 2-Maleylacetate + Hydrofluoric acid (R08121, EC 3.1.1.45). Catalysed by carboxymethylenebutenolidase: A6B35_21760, A6B35_22785.
